Protein lipoylation via exogenous pathway in Mesobacillus subterraneus

Class: Protein modification. Proteins placed by automatic annotation (unreviewed entries).

Sub-pathway: protein N(6)-(lipoyl)lysine from lipoate
Step 1 of 2: lipoate--protein ligase (EC 6.3.1.20). Genes: UB32_09335 (A0A0D6Z9V4)
  L-lysyl-[lipoyl-carrier protein] + (R)-lipoate + ATP = N(6)-[(R)-lipoyl]-L-lysyl-[lipoyl-carrier protein] + AMP + diphosphate + H(+) [RHEA:49288]
